Coenzyme metabolism > iron-sulfur cluster assembly machinery > cytosolic CIA system > assembly phase
Eucalyptus grandis, MapMan bin assignment (PLAZA 5.0)

Identifier: 7.11.3.1
Parent bin: Coenzyme metabolism > iron-sulfur cluster assembly machinery > cytosolic CIA system
Child terms with annotated genes: Coenzyme metabolism > iron-sulfur cluster assembly machinery > cytosolic CIA system > assembly phase > electron donor complex (2); Coenzyme metabolism > iron-sulfur cluster assembly machinery > cytosolic CIA system > assembly phase > scaffold protein (NBP35) (1)

Coenzyme metabolism > iron-sulfur cluster assembly machinery > cytosolic CIA system > assembly phase > electron donor complex (2):
- LOC104422103 (NADPH-dependent diflavin oxidoreductase 1)
- LOC104421587 (anamorsin homolog)

Coenzyme metabolism > iron-sulfur cluster assembly machinery > cytosolic CIA system > assembly phase > scaffold protein (NBP35) (1):
- LOC104441283 (cytosolic Fe-S cluster assembly factor NBP35)
